Cronobacter sakazakii CS-09

Carbohydrate-active enzymes of this genome, by CAZy family (locus or protein name [GenBank protein]).
Taxonomy ID: 28141
Lineage: cellular organisms; Bacteria; Pseudomonadati; Pseudomonadota; Gammaproteobacteria; Enterobacterales; Enterobacteriaceae; Cronobacter
Glycoside Hydrolases (GH) in 64 proteins; GlycosylTransferases (GT) in 44 proteins; Polysaccharide Lyases (PL) in 1 proteins; Carbohydrate Esterases (CE) in 3 proteins; Carbohydrate-Binding Modules (CBM) in 12 proteins

GH1 (6): CsakCS09_15685 [AXX04639.1]; CsakCS09_01440 [AXX00723.1]; CsakCS09_08160 [AXX04571.1]; CsakCS09_05785 [AXX01509.1]; CsakCS09_05790 [AXX01510.1]; CsakCS09_15940 [AXX03362.1]
GH2 (2): CsakCS09_09035 [AXX02116.1]; CsakCS09_03690 (LacZ) [AXX01128.1]
GH3 (3): CsakCS09_07150 [AXX01761.1]; CsakCS09_12350 [AXX02719.1]; CsakCS09_07770 [AXX01883.1]
GH4 (3): CsakCS09_14325 [AXX03076.1]; CsakCS09_07730 [AXX01875.1]; CsakCS09_20475 [AXX04213.1]
GH8 (1): CsakCS09_19120 [AXX03960.1]
GH13 (7): CsakCS09_16790 (TreC) [AXX03522.1]; CsakCS09_09915 [AXX02278.1]; CsakCS09_04995 [AXX01366.1]; CsakCS09_05000 [AXX01367.1]; CsakCS09_22640 (TreY) [AXX04766.1]; CsakCS09_19360 [AXX04006.1]; CsakCS09_08805 [AXX02072.1]
GH18+CBM5 (1): CsakCS09_01870 [AXX00803.1]
GH19+CBM73 (1): CsakCS09_02650 [AXX00952.1]
GH20 (1): CsakCS09_05250 [AXX01409.1]
GH23 (4): CsakCS09_20620 [AXX04240.1]; CsakCS09_01725 [AXX00776.1]; CsakCS09_16510 [AXX03470.1]; CsakCS09_10560 [AXX02395.1]
GH23+CBM50+CBM50 (1): CsakCS09_02780 [AXX00973.1]
GH24 (3): CsakCS09_03100 [AXX01027.1]; CsakCS09_12920 [AXX02822.1]; CsakCS09_04810 [AXX01335.1]
GH31 (3): CsakCS09_19985 [AXX04126.1]; CsakCS09_19370 [AXX04008.1]; CsakCS09_05950 [AXX01540.1]
GH32 (1): CsakCS09_00710 [AXX00595.1]
GH36 (1): CsakCS09_21215 [AXX04347.1]
GH37 (2): CsakCS09_10540 (TreA) [AXX02391.1]; CsakCS09_09040 (TreF) [AXX02117.1]
GH38 (2): CsakCS09_05455 [AXX01449.1]; CsakCS09_01940 [AXX00816.1]
GH42 (1): CsakCS09_01390 [AXX00713.1]
GH43 (1): CsakCS09_02305 [AXX00888.1]
GH51 (1): CsakCS09_08550 [AXX02024.1]
GH53 (1): CsakCS09_01385 [AXX00712.1]
GH65 (1): CsakCS09_09880 [AXX02271.1]
GH73 (1): CsakCS09_07005 (FlgJ) [AXX01734.1]
GH77 (1): CsakCS09_18530 [AXX03845.1]
GH102 (1): CsakCS09_15555 [AXX03290.1]
GH103 (1): CsakCS09_15250 [AXX03230.1]
GH105 (1): CsakCS09_11090 [AXX02495.1]
GH108 (1): CsakCS09_01860 [AXX00801.1]
GH127 (1): CsakCS09_21140 [AXX04333.1]
GH186 (2): CsakCS09_06845 (MdoG) [AXX04564.1]; CsakCS09_09560 (MdoD) [AXX02208.1]
GHnc (3): CsakCS09_20490 [AXX04216.1]; CsakCS09_19355 [AXX04005.1]; CsakCS09_07100 [AXX01751.1]
GT1 (1): CsakCS09_16425 [AXX03453.1]
GT2 (14): CsakCS09_01685 [AXX00769.1]; CsakCS09_19715 [AXX04074.1]; CsakCS09_19130 (BcsA) [AXX03962.1]; CsakCS09_19785 [AXX04088.1]; CsakCS09_19765 [AXX04084.1]; CsakCS09_11960 [AXX02648.1]; CsakCS09_06850 [AXX01704.1]; CsakCS09_12090 (WcaA) [AXX02672.1]; CsakCS09_11965 [AXX02649.1]; CsakCS09_03250 [AXX01054.1]; CsakCS09_12070 (WcaE) [AXX02669.1]; CsakCS09_12800 [AXX02802.1]; CsakCS09_19570 [AXX04046.1]; CsakCS09_09005 [AXX02110.1]
GT4 (6): CsakCS09_19755 [AXX04082.1]; CsakCS09_11950 [AXX02646.1]; CsakCS09_19750 [AXX04081.1]; CsakCS09_11945 [AXX02645.1]; CsakCS09_12040 (WcaI) [AXX02664.1]; CsakCS09_12010 (WcaL) [AXX02658.1]
GT5 (1): CsakCS09_18580 [AXX03855.1]
GT9 (3): CsakCS09_19745 (RfaQ) [AXX04080.1]; CsakCS09_19740 [AXX04079.1]; CsakCS09_19735 [AXX04078.1]
GT19 (1): CsakCS09_02630 [AXX00948.1]
GT20 (1): CsakCS09_11210 [AXX02519.1]
GT26 (1): CsakCS09_21645 [AXX04421.1]
GT28 (1): CsakCS09_02205 (MurG) [AXX00868.1]
GT30 (1): CsakCS09_19780 [AXX04087.1]
GT35 (2): CsakCS09_18535 [AXX03846.1]; CsakCS09_18575 [AXX03854.1]
GT41 (1): CsakCS09_11415 [AXX02557.1]
GT51 (4): CsakCS09_02480 (MrcB) [AXX00920.1]; CsakCS09_14310 [AXX03073.1]; CsakCS09_00365 [AXX00533.1]; CsakCS09_18425 [AXX03825.1]
GT56 (1): CsakCS09_21635 [AXX04419.1]
GT107+GT107 (1): CsakCS09_01700 [AXX00772.1]
GT112 (1): CsakCS09_07845 [AXX01896.1]
GT119 (2): CsakCS09_05080 [AXX01381.1]; CsakCS09_02200 [AXX00867.1]
GT120 (1): CsakCS09_21640 [AXX04420.1]
GTnc (1): CsakCS09_12080 (WcaC) [AXX02671.1]
PL22 (1): CsakCS09_15755 [AXX03327.1]
CE8 (1): CsakCS09_05635 [AXX01479.1]
CE9 (1): CsakCS09_05220 [AXX01403.1]
CE11 (1): CsakCS09_02235 (LpxC) [AXX00874.1]
CBM34+GH13 (1): CsakCS09_04050 [AXX01195.1]
CBM48+GH13 (3): CsakCS09_18590 [AXX04654.1]; CsakCS09_22645 (TreZ) [AXX04767.1]; CsakCS09_22635 (GlgX) [AXX04765.1]
CBM50 (4): CsakCS09_15875 [AXX03349.1]; CsakCS09_10965 [AXX02471.1]; CsakCS09_15330 [AXX03245.1]; CsakCS09_11040 [AXX02485.1]
CBMnc+GH13 (1): CsakCS09_18595 [AXX03857.1]